Organism: Homo sapiens

Components:
BTAF1 (TATA-binding protein-associated factor 172, UniProt O14981)
PHGDH (D-3-phosphoglycerate dehydrogenase, UniProt O43175)
MPDU1 (Mannose-P-dolichol utilization defect 1 protein, UniProt O75352)
LPAR6 (Lysophosphatidic acid receptor 6, UniProt P43657)
STARD3 (StAR-related lipid transfer protein 3, UniProt Q14849)
TMEM177 (Transmembrane protein 177, UniProt Q53S58)
COA6 (Cytochrome c oxidase assembly factor 6 homolog, UniProt Q5JTJ3)
SLC18B1 (MFS-type transporter SLC18B1, UniProt Q6NT16)
NIPA1 (Magnesium transporter NIPA1, UniProt Q7RTP0)
ADCK1 (AarF domain-containing protein kinase 1, UniProt Q86TW2)
SLC60A1 (Solute carrier family 60 member 1, UniProt Q8N468)
ABHD17A (Alpha/beta hydrolase domain-containing protein 17A, UniProt Q96GS6)
SRR (Serine racemase, UniProt Q9GZT4)
SEC61A2 (Protein transport protein Sec61 subunit alpha isoform 2, UniProt Q9H9S3)
DOP1B (Protein DOP1B, UniProt Q9Y3R5)

hu.MAP: huMAP3_09862.1
Evidence: machine learning method evidence used in automatic assertion (ECO:0008004)

Complex: Predicted complex ABHD17A-ADCK1-BTAF1-COA6 and others
Complex Portal accession: CPX-14292